# Protein homeostasis > proteolysis > metallopeptidase activities > FtsH endopeptidase activities > FtsH mitochondrial protease complexes > FtsH3/10 matrix-AAA protease heterodimers > component Fts3/10

Organism: Triticum dicoccoides
Source: MapMan bin assignment (PLAZA 5.0)

Genes assigned to this bin (4):
- TRIDC3BG058480
- LOC119347324 (ATP-dependent zinc metalloprotease FTSH 8, mitochondrial)
- TRIDC3AG051900
- LOC119353976 (ATP-dependent zinc metalloprotease FTSH 8, mitochondrial-like)

Identifier: 19.4.5.8.1.2.1
Parent bin: Protein homeostasis > proteolysis > metallopeptidase activities > FtsH endopeptidase activities > FtsH mitochondrial protease complexes > FtsH3/10 matrix-AAA protease heterodimers
